RNA processing > RNA 3'-end processing > snRNA maturation > DSP snRNA processing complex
Solanum lycopersicum, MapMan bin assignment (PLAZA 5.0)

Identifier: 16.3.2.1
Parent bin: RNA processing > RNA 3'-end processing > snRNA maturation
Child terms with annotated genes: RNA processing > RNA 3'-end processing > snRNA maturation > DSP snRNA processing complex > component DSP1 (2); RNA processing > RNA 3'-end processing > snRNA maturation > DSP snRNA processing complex > component DSP2 (2); RNA processing > RNA 3'-end processing > snRNA maturation > DSP snRNA processing complex > component DSP3/SIEL (1); RNA processing > RNA 3'-end processing > snRNA maturation > DSP snRNA processing complex > component DSP4 (1); RNA processing > RNA 3'-end processing > snRNA maturation > DSP snRNA processing complex > nuclease component CPSF73-I (1)

RNA processing > RNA 3'-end processing > snRNA maturation > DSP snRNA processing complex > component DSP1 (2):
Solyc02g064590.2 Solyc02g064620.2

RNA processing > RNA 3'-end processing > snRNA maturation > DSP snRNA processing complex > component DSP2 (2):
- Solyc12g010650.1
- LOC101264832 (uncharacterized LOC101264832)

RNA processing > RNA 3'-end processing > snRNA maturation > DSP snRNA processing complex > component DSP3/SIEL (1):
Solyc01g090260.5.1

RNA processing > RNA 3'-end processing > snRNA maturation > DSP snRNA processing complex > component DSP4 (1):
- LOC101250484 (uncharacterized LOC101250484)

RNA processing > RNA 3'-end processing > snRNA maturation > DSP snRNA processing complex > nuclease component CPSF73-I (1):
- LOC101265747 (cleavage and polyadenylation specificity factor subunit 3-I)
